Cysteine Metabolism in Streptococcus didelphis DSM 15616
Subsystem of EMBL GEMs Streptococcus didelphis DSM 15616, a genome-scale metabolic model of Streptococcus didelphis DSM 15616. It holds 13 reactions and 8 genes.
The model file names no subsystems; reactions are grouped by the subsystem or pathway that their identifiers have in BiGG, VMH, KEGG or MetaCyc, so a group may be only a fragment of its pathway.

- Cys-Gly + H2O -> L-Cysteine + Glycine in the cytosol. Alanyl aminopeptidase (cys-gly) (EC 3.4.13.18), encoded by A3GU_RS0102245 [WP_018365915_1] or A3GU_RS0102715 [WP_018366009_1].
- O-Acetyl-L-serine + Reduced thioredoxin + Thiosulfate <-> Acetate + L-Cysteine + H+ + Sulfite + Oxidized thioredoxin in the cytosol. Cysteine synthase  Thiosulfate (EC 2.5.1.47, 2.5.1.49, 4.2.99.8), encoded by cysK [WP_018366702_1].
- L-Cysteine -> L-Alanine + Sulfur in the cytosol. Cysteine desulfurase, encoded by A3GU_RS0102245 [WP_018365915_1].
- 5 H+ + 3 NADPH + Sulfite -> 3 H2O + Hydrogen sulfide + 3 NADP+ in the cytosol. Sulfite reductase  NADPH2 (EC 1.8.1.2), encoded by A3GU_RS0101415 [WP_018365752_1].
- O-Acetyl-L-serine + Hydrogen sulfide -> Acetate + L-Cysteine + H+ in the cytosol. Cysteine synthase (EC 2.5.1.65), encoded by cysK [WP_018366702_1].
- O-Acetyl-L-serine + Hydrogen sulfide -> Acetate + L-Cysteine in the cytosol. Cysteine synthase (EC 2.5.1.47, 2.5.1.65), encoded by cysK [WP_018366702_1].
- ATP + GTP + H2O + Sulfate -> Adenosine 5'-phosphosulfate + GDP + Phosphate + Diphosphate in the cytosol. Sulfate adenyltransferase (EC 2.7.7.4), encoded by tuf [WP_018365715_1].
- Adenosine 5'-phosphosulfate + ATP -> ADP + H+ + 3'-Phosphoadenylyl sulfate in the cytosol. Adenylyl-sulfate kinase (EC 2.7.1.25), encoded by A3GU_RS0103065 [WP_018366076_1].
- 3'-Phosphoadenylyl sulfate + Reduced thioredoxin -> 2 H+ + Adenosine 3',5'-bisphosphate + Sulfite + Oxidized thioredoxin in the cytosol. Phosphoadenylyl-sulfate reductase (thioredoxin) (EC 1.8.4.8), encoded by trxA [WP_018366549_1].
- H2O + Adenosine 3',5'-bisphosphate -> AMP + Phosphate in the cytosol. 3',5'-bisphosphate nucleotidase (EC 3.1.3.7), no gene assigned.
- Acetyl-CoA + L-Serine <-> O-Acetyl-L-serine + CoA in the cytosol. Serine O-acetyltransferase (EC 2.3.1.30), encoded by epsC [WP_018366803_1].
- O-Acetyl-L-serine + Thiosulfate -> Acetate + S-Sulfo-L-cysteine in the cytosol. O-acetyl-L-serine sulfhydrylase (EC 2.5.1.47), encoded by cysK [WP_018366702_1].
- 2 Reduced glutathione + S-Sulfo-L-cysteine -> L-Cysteine + Oxidized glutathione + H+ + Sulfite in the cytosol. S-sulfo-L-cysteine sulfite lyase, no gene assigned.